phenylpropanoid biosynthesis

Organism: Zea mays Ki3
Source: MaizeGDB_E2P2_Ki3 E2P2 pathway table (computationally predicted pathway/genome database)

Steps:
1. 4-coumarate + coenzyme A + ATP => (E)-4-coumaroyl-CoA + AMP + diphosphate (EC 6.2.1.12; 4-COUMARATE--COA-LIGASE-RXN)
   enzyme: 4-coumarate--CoA ligase, encoded by Zm00029ab002780, Zm00029ab004650, Zm00029ab041990, Zm00029ab053200, Zm00029ab184510, Zm00029ab194600, Zm00029ab242200, Zm00029ab312860, Zm00029ab406010, Zm00029ab420650
2. L-quinate + (E)-4-coumaroyl-CoA => trans-5-O-(4-coumaroyl)-D-quinate + coenzyme A (EC 2.3.1.133; RXN-2601)
   enzyme: shikimate O-hydroxycinnamoyltransferase, encoded by Zm00029ab040030, Zm00029ab079800, Zm00029ab100920, Zm00029ab127810, Zm00029ab127830, Zm00029ab128850, Zm00029ab128870, Zm00029ab128880, Zm00029ab128900, Zm00029ab128910, Zm00029ab192890, Zm00029ab256930, Zm00029ab269210, Zm00029ab281760, Zm00029ab390540
3. H+ + trans-5-O-(4-coumaroyl)-D-quinate + dioxygen + NADPH => chlorogenate + H2O + NADP+ (EC 1.14.13.36; 1.14.13.36-RXN)
   no enzyme is linked to this step in the database
4. chlorogenate + coenzyme A <=> (E)-caffeoyl-CoA + L-quinate (EC 2.3.1; RXN-2622)
   no enzyme is linked to this step in the database
5. shikimate + (E)-4-coumaroyl-CoA => 4-coumaroylshikimate + coenzyme A (EC 2.3.1.133; 2.3.1.133-RXN)
   enzyme: shikimate O-hydroxycinnamoyltransferase, encoded by Zm00029ab040030, Zm00029ab079800, Zm00029ab100920, Zm00029ab127810, Zm00029ab127830, Zm00029ab128850, Zm00029ab128870, Zm00029ab128880, Zm00029ab128900, Zm00029ab128910, Zm00029ab192890, Zm00029ab256930, Zm00029ab269210, Zm00029ab281760, Zm00029ab390540
   follows step 1
6. 4-coumaroylshikimate + NADPH + dioxygen + H+ => 5-O-caffeoylshikimate + NADP+ + H2O (EC 1.14.13.36; RXN-2581)
   no enzyme is linked to this step in the database
7. 5-O-caffeoylshikimate + coenzyme A => (E)-caffeoyl-CoA + shikimate (EC 2.3.1; RXN-2621)
   no enzyme is linked to this step in the database
8. S-adenosyl-L-methionine + (E)-caffeoyl-CoA => H+ + feruloyl-CoA + S-adenosyl-L-homocysteine (EC 2.1.1.104; CAFFEOYL-COA-O-METHYLTRANSFERASE-RXN)
   enzyme: caffeoyl-CoA O-methyltransferase, encoded by Zm00029ab104750, Zm00029ab206380, Zm00029ab206390, Zm00029ab275520, Zm00029ab285080, Zm00029ab391620, Zm00029ab434890
   follows step 4
9. H+ + feruloyl-CoA + NADPH => coniferaldehyde + NADP+ + coenzyme A (EC 1.2.1.44; RXN-1106)
   no enzyme is linked to this step in the database
10. H+ + coniferaldehyde + NADPH + dioxygen => 5-hydroxy-coniferaldehyde + NADP+ + H2O (EC 1.14.13; RXN-1142)
   no enzyme is linked to this step in the database
11. S-adenosyl-L-methionine + 5-hydroxy-coniferaldehyde => H+ + S-adenosyl-L-homocysteine + sinapaldehyde (EC 2.1.1.68; RXN-1143)
   enzyme: caffeate O-methyltransferase, encoded by Zm00029ab178530
12. sinapaldehyde + NADPH + H+ => sinapyl alcohol + NADP+ (EC 1.1.1.195; RXN-1125)
   no enzyme is linked to this step in the database
13. coniferaldehyde + NADPH + H+ => coniferyl alcohol + NADP+ (EC 1.1.1.195, 1.1.1.194; RXN-2602)
   no enzyme is linked to this step in the database
   follows step 9
14. (E)-4-coumaroyl-CoA + NADPH + H+ => 4-coumaraldehyde + NADP+ + coenzyme A (EC 1.2.1.44; RXN-1101)
   enzyme: cinnamoyl-CoA reductase, encoded by Zm00029ab025000, Zm00029ab042280, Zm00029ab065020, Zm00029ab154220, Zm00029ab164560, Zm00029ab185950, Zm00029ab198100, Zm00029ab204090, Zm00029ab219290, Zm00029ab219300, Zm00029ab219310, Zm00029ab242580, Zm00029ab289280, Zm00029ab321730, Zm00029ab332300, Zm00029ab348850, Zm00029ab348870, Zm00029ab359580, Zm00029ab374540, Zm00029ab390620, Zm00029ab404420, Zm00029ab404440, Zm00029ab404470, Zm00029ab404480, Zm00029ab404500, Zm00029ab431330
   follows step 1
15. 4-coumaraldehyde + NADPH + H+ => 4-coumaryl alcohol + NADP+ (EC 1.1.1.195; RXN-1102)
   enzyme: cinnamyl-alcohol dehydrogenase, encoded by Zm00029ab072530, Zm00029ab091490, Zm00029ab243320, Zm00029ab246350, Zm00029ab291500, Zm00029ab327090, Zm00029ab327100, Zm00029ab327120, Zm00029ab401300, Zm00029ab401390, Zm00029ab432270

Genes (70): Zm00029ab002780, Zm00029ab004650, Zm00029ab041990, Zm00029ab053200, Zm00029ab184510, Zm00029ab194600, Zm00029ab242200, Zm00029ab312860, Zm00029ab406010, Zm00029ab420650, Zm00029ab040030, Zm00029ab079800, Zm00029ab100920, Zm00029ab127810, Zm00029ab127830, Zm00029ab128850, Zm00029ab128870, Zm00029ab128880, Zm00029ab128900, Zm00029ab128910, Zm00029ab192890, Zm00029ab256930, Zm00029ab269210, Zm00029ab281760, Zm00029ab390540, Zm00029ab104750, Zm00029ab206380, Zm00029ab206390, Zm00029ab275520, Zm00029ab285080, Zm00029ab391620, Zm00029ab434890, Zm00029ab178530, Zm00029ab025000, Zm00029ab042280, Zm00029ab065020, Zm00029ab154220, Zm00029ab164560, Zm00029ab185950, Zm00029ab198100, Zm00029ab204090, Zm00029ab219290, Zm00029ab219300, Zm00029ab219310, Zm00029ab242580, Zm00029ab289280, Zm00029ab321730, Zm00029ab332300, Zm00029ab348850, Zm00029ab348870, Zm00029ab359580, Zm00029ab374540, Zm00029ab390620, Zm00029ab404420, Zm00029ab404440, Zm00029ab404470, Zm00029ab404480, Zm00029ab404500, Zm00029ab431330, Zm00029ab072530, Zm00029ab091490, Zm00029ab243320, Zm00029ab246350, Zm00029ab291500, Zm00029ab327090, Zm00029ab327100, Zm00029ab327120, Zm00029ab401300, Zm00029ab401390, Zm00029ab432270

Identifier: PWY-361
Synonyms: monolignol biosynthesis; monolignols biosynthesis; lignin biosynthesis
Pathway class: Lignin Biosynthesis; Secondary Cell Wall
Linked pathways: NADPH -> (S)-malate + NADP+ => pyruvate + CO2 + NADPH; sinapaldehyde -> ferulate and sinapate biosynthesis; coniferaldehyde -> monolignol glucosides biosynthesis -> ferulate and sinapate biosynthesis; 4-coumarate -> phenylpropanoid biosynthesis, initial reactions
Evidence in the reference record: experimental
References: PMID 14503002, 11960740

Summary (from the reference record of this pathway):
Lignin is a three dimensional polymer of phenylpropanoid alcohols (monolignols). Lignin is always associated with cell wall cellulose and hemicellulose, and provides mechanical rigidity to plant-supporting and plant-conducting tissues. There are three monolignols, p-coumaryl alcohol, coniferyl alcohol, and sinapyl alcohol. The relative amounts of these monolignols found in lignin show plant specificity. Gymnosperm lignins contain mainly coniferyl alcohol, angiosperm lignins contain both coniferyl alcohol and sinapyl alcohol, whereas all three types of monolignols are found within lignins of grasses. The transport of monolignols to the cell wall and their lignification to lignin is poorly understood. These events possibly involve glucosylation. Lignification is possibly catalyzed by peroxidase. In the past decade, the lignin biosynthesis pathway has been redrawn several times based on new genetic and biochemical evidences. The pathway depicted here only illustrates the major routes to lignin monomers.
